Vesicle trafficking > post-Golgi trafficking > vesicle tethering > RAB-GTPase membrane association > RAB-GDI displacement factor (GDF) activities > H-class Rab-GDF protein
Tripterygium wilfordii, MapMan bin assignment (PLAZA 5.0)

Identifier: 22.3.4.4.3.3
Parent bin: Vesicle trafficking > post-Golgi trafficking > vesicle tethering > RAB-GTPase membrane association > RAB-GDI displacement factor (GDF) activities

Genes assigned to this bin (2):
- TWI38G0013
- TWI39G0015
